# Acarbose and validamycin biosynthesis - Alteromonas mediterranea U8
KEGG pathway amao00525
Organism: Alteromonas mediterranea U8 (Prokaryotes > Bacteria > other Gammaproteobacteria > Alteromonas)
The steps and any description are KEGG's general ones. This genome's genes are matched to them by orthology.
Class: Metabolism > Biosynthesis of other secondary metabolites

## Reactions
- D-Glucose 1-phosphate => dTDP-glucose. dTTP + D-Glucose 1-phosphate <=> Diphosphate + dTDP-glucose (R02328, EC 2.7.7.24). Catalysed by glucose-1-phosphate thymidylyltransferase: I634_16925.
- dTDP-glucose => dTDP-4-oxo-6-deoxy-D-glucose. dTDP-glucose <=> dTDP-4-oxo-6-deoxy-D-glucose + H2O (R06513, EC 4.2.1.46). Catalysed by dTDP-glucose 4,6-dehydratase: I634_16910.
